Tetrahydrofolate interconversion in Equus asinus

Class: One-carbon metabolism. Proteins placed by automatic annotation (unreviewed entries).

Member: glycine hydroxymethyltransferase (EC 2.1.2.1). Genes: SHMT2 (A0A8C4LCB2), SHMT1 (A0A8C4MF77)
  (6R)-5,10-methylene-5,6,7,8-tetrahydrofolate + glycine + H2O = (6S)-5,6,7,8-tetrahydrofolate + L-serine [RHEA:15481]
Member: methylenetetrahydrofolate reductase (NADPH) (EC 1.5.1.53); methylenetetrahydrofolate reductase [NAD(P)H] (EC 1.5.1.20). Genes: MTHFR (A0A8C4MI07)
  (6S)-5-methyl-5,6,7,8-tetrahydrofolate + NADP(+) = (6R)-5,10-methylene-5,6,7,8-tetrahydrofolate + NADPH + H(+) [RHEA:19817]
Member: formate--tetrahydrofolate ligase (EC 6.3.4.3). Genes: MTHFD1L (A0A8C4MIV5)
  (6S)-5,6,7,8-tetrahydrofolate + formate + ATP = (6R)-10-formyltetrahydrofolate + ADP + phosphate [RHEA:20221]
Member: methenyltetrahydrofolate cyclohydrolase (EC 3.5.4.9); formate--tetrahydrofolate ligase (EC 6.3.4.3). Genes: MTHFD1 (A0A8C4LI05)
  (6R)-5,10-methenyltetrahydrofolate + H2O = (6R)-10-formyltetrahydrofolate + H(+) [RHEA:23700]
  (6S)-5,6,7,8-tetrahydrofolate + formate + ATP = (6R)-10-formyltetrahydrofolate + ADP + phosphate [RHEA:20221]
Other members. Genes: MTHFD1L (A0A8C4MLI0)
